Riboflavin metabolism - Candidatus Vallotia laricis
KEGG pathway vla00740
Organism: Candidatus Vallotia laricis (Prokaryotes > Bacteria > Betaproteobacteria > Vallotiella)
Derived from the reference map by orthology, which does not show that the pathway is active here.
Class: Metabolism > Metabolism of cofactors and vitamins

Riboflavin biosynthesis, plants and bacteria, GTP => riboflavin/FMN/FAD (module M00125, partly present)
(1) GTP => 2,5-Diamino-6-(5-phospho-D-ribosylamino)pyrimidin-4(3H)-one. GTP + 4 H2O <=> Formate + 2,5-Diamino-6-(5-phospho-D-ribosylamino)pyrimidin-4(3H)-one + 2 Orthophosphate (R00425, EC 3.5.4.25). Catalysed by 3,4-dihydroxy 2-butanone 4-phosphate synthase / GTP cyclohydrolase II: ribBA (GKR41_00629).
(2) 2,5-Diamino-6-(5-phospho-D-ribosylamino)pyrimidin-4(3H)-one => 5-Amino-6-(5'-phosphoribosylamino)uracil. 2,5-Diamino-6-(5-phospho-D-ribosylamino)pyrimidin-4(3H)-one + H2O <=> 5-Amino-6-(5'-phosphoribosylamino)uracil + Ammonia (R03459, EC 3.5.4.26). Catalysed by diaminohydroxyphosphoribosylaminopyrimidine deaminase / 5-amino-6-(5-phosphoribosylamino)uracil reductase: ribD (GKR41_00627).
(3) 5-Amino-6-(5'-phosphoribosylamino)uracil => 5-Amino-6-(5'-phospho-D-ribitylamino)uracil. 5-Amino-6-(5'-phospho-D-ribitylamino)uracil + NADP+ <=> 5-Amino-6-(5'-phosphoribosylamino)uracil + NADPH + H+ (R03458, EC 1.1.1.193). Catalysed by diaminohydroxyphosphoribosylaminopyrimidine deaminase / 5-amino-6-(5-phosphoribosylamino)uracil reductase: ribD.
(4) 5-Amino-6-(5'-phospho-D-ribitylamino)uracil => 5-Amino-6-(1-D-ribitylamino)uracil. Reaction R07280. No gene is listed for this step.
(5) New starting compound: D-Ribulose 5-phosphate => L-3,4-Dihydroxybutan-2-one 4-phosphate. D-Ribulose 5-phosphate <=> L-3,4-Dihydroxybutan-2-one 4-phosphate + Formate (R07281, EC 4.1.99.12). Catalysed by 3,4-dihydroxy 2-butanone 4-phosphate synthase / GTP cyclohydrolase II: ribBA.
(6) 5-Amino-6-(1-D-ribitylamino)uracil + L-3,4-Dihydroxybutan-2-one 4-phosphate => 6,7-Dimethyl-8-(D-ribityl)lumazine. 5-Amino-6-(1-D-ribitylamino)uracil + L-3,4-Dihydroxybutan-2-one 4-phosphate <=> 6,7-Dimethyl-8-(D-ribityl)lumazine + 2 H2O + Orthophosphate (R04457, EC 2.5.1.78). Catalysed by 6,7-dimethyl-8-ribityllumazine synthase: ribH (GKR41_00630).
(7) 6,7-Dimethyl-8-(D-ribityl)lumazine => Riboflavin. 2 6,7-Dimethyl-8-(D-ribityl)lumazine <=> Riboflavin + 5-Amino-6-(1-D-ribitylamino)uracil (R00066, EC 2.5.1.9). Catalysed by riboflavin synthase: ribE (GKR41_00628).
(8) Riboflavin => FMN. ATP + Riboflavin <=> ADP + FMN (R00549, EC 2.7.1.26). Catalysed by riboflavin kinase / FMN adenylyltransferase: ribF (GKR41_00231).
(9) FMN => FAD. ATP + FMN <=> Diphosphate + FAD (R00161, EC 2.7.7.2). Catalysed by riboflavin kinase / FMN adenylyltransferase: ribF.

Further reactions
- Dimethylallyl diphosphate => Dimethylallyl phosphate. Dimethylallyl diphosphate + H2O <=> Dimethylallyl phosphate + Orthophosphate (R12896, EC 3.6.1.-). Catalysed by ADP-ribose diphosphatase: act (GKR41_00311).
